Histidine metabolism in Aeromonas bestiarum
Subsystem of Aeromonas_bestiarum_S25_bc25__testmultiplegenomes_RAST_fbamodel_SEED_model (TheMEMOLab/SalmonMicrobialGenomeAtlas_SMGA), a genome-scale metabolic model of Aeromonas bestiarum. It holds 15 reactions and 15 genes.
The model file names no subsystems; reactions are grouped by the subsystem or pathway that their identifiers have in BiGG, VMH, KEGG or MetaCyc, so a group may be only a fragment of its pathway.

reaction | equation | compartment | EC | gene rule | PMID
rxn02320_c0: 5-Amino-2-oxopentanoate:2-oxoglutarate aminotransferase | 2-Oxoglutarate + L-histidinol-phosphate <-> L-Glutamate + imidazole acetol-phosphate | cytosol_0 | 2.6.1.9 | Aeromonas_bestiarum_S25_bc25__testmultiplegenomes.RAST.CDS.2374 | -
rxn01639_c0: N-Formimino-L-glutamate formiminohydrolase | L-Glutamate + Formamide -> H2O + N-Formimino-L-glutamate | cytosol_0 | 3.5.3.8 | Aeromonas_bestiarum_S25_bc25__testmultiplegenomes.RAST.CDS.4554 | -
rxn00789_c0: 1 5 phospho D ribosyl ATP diphosphate phospho alpha D ribosyl transferase | ATP + PRPP -> PPi + H+ + Phosphoribosyl-ATP | cytosol_0 | 2.4.2.17 | Aeromonas_bestiarum_S25_bc25__testmultiplegenomes.RAST.CDS.2376 | -
rxn02834_c0: Phosphoribosyl-ATP pyrophosphohydrolase | H2O + Phosphoribosyl-ATP -> PPi + 2 H+ + Phosphoribosyl-AMP | cytosol_0 | 3.6.1.31 | Aeromonas_bestiarum_S25_bc25__testmultiplegenomes.RAST.CDS.2366 | -
rxn02835_c0: 1-(5-phospho-D-ribosyl)-AMP 1,6-hydrolase | H2O + Phosphoribosyl-AMP <-> phosphoribosylformiminoaicar-phosphate | cytosol_0 | 3.5.4.19 | Aeromonas_bestiarum_S25_bc25__testmultiplegenomes.RAST.CDS.2366 | -
rxn03175_c0: N 5 Phospho D ribosylformimino 5 amino 1 5 phospho D ribosyl 4 imidazolecarboxamide ketol isomerase | H+ + phosphoribosylformiminoaicar-phosphate <-> phosphoribulosylformimino-AICAR-phosphate | cytosol_0 | 5.3.1.16 | Aeromonas_bestiarum_S25_bc25__testmultiplegenomes.RAST.CDS.2371 | -
rxn03135_c0: Imidazole-glycerol-3-phosphate synthase | L-Glutamine + phosphoribulosylformimino-AICAR-phosphate -> L-Glutamate + 2 H+ + D-erythro-imidazol-glycerol-phosphate + AICAR | cytosol_0 | 2.4.2.-, 4.1.3.-, 4.3.2.10 | Aeromonas_bestiarum_S25_bc25__testmultiplegenomes.RAST.CDS.2372 or Aeromonas_bestiarum_S25_bc25__testmultiplegenomes.RAST.CDS.2367 | -
rxn02473_c0: D-erythro-1-(Imidazol-4-yl)glycerol 3-phosphate hydro-lyase | D-erythro-imidazol-glycerol-phosphate -> H2O + imidazole acetol-phosphate | cytosol_0 | 4.2.1.19 | Aeromonas_bestiarum_S25_bc25__testmultiplegenomes.RAST.CDS.2373 | -
rxn02160_c0: L-Histidinol-phosphate phosphohydrolase | H2O + L-histidinol-phosphate -> Phosphate + L-Histidinol | cytosol_0 | 3.1.3.15 | Aeromonas_bestiarum_S25_bc25__testmultiplegenomes.RAST.CDS.2373 | -
rxn02159_c0: L-Histidinol:NAD+ oxidoreductase | NAD + L-Histidinol <-> NADH + H+ + L-Histidinal | cytosol_0 | 1.1.1.23 | Aeromonas_bestiarum_S25_bc25__testmultiplegenomes.RAST.CDS.2375 | -
rxn00863_c0: L-Histidinal:NAD+ oxidoreductase | H2O + NAD + L-Histidinal -> NADH + 2 H+ + L-Histidine | cytosol_0 | 1.1.1.23 | Aeromonas_bestiarum_S25_bc25__testmultiplegenomes.RAST.CDS.2375 | -
rxn00867_c0: L histidine ammonia lyase urocanate forming | L-Histidine -> NH3 + Urocanate | cytosol_0 | 4.3.1.3 | Aeromonas_bestiarum_S25_bc25__testmultiplegenomes.RAST.CDS.4552 | -
rxn02085_c0: 4,5-Dihydro-4-oxo-5-imidazolepropanoate hydro-lyase | H+ + 4-Imidazolone-5-propanoate <-> H2O + Urocanate | cytosol_0 | 4.2.1.49 | Aeromonas_bestiarum_S25_bc25__testmultiplegenomes.RAST.CDS.4553 | -
rxn01642_c0: 4-imidazolone-5-propanoate amidohydrolase | H2O + H+ + 4-Imidazolone-5-propanoate -> N-Formimino-L-glutamate | cytosol_0 | 3.5.2.7 | Aeromonas_bestiarum_S25_bc25__testmultiplegenomes.RAST.CDS.4555 | -
rxn02853_c0: Imidazole acetaldehyde:NAD+ oxidoreductase | H2O + NAD + Imidazole acetaldehyde -> NADH + 2 H+ + 4-Imidazoleacetate | cytosol_0 | 1.2.1.3 | Aeromonas_bestiarum_S25_bc25__testmultiplegenomes.RAST.CDS.1597 or Aeromonas_bestiarum_S25_bc25__testmultiplegenomes.RAST.CDS.3581 or Aeromonas_bestiarum_S25_bc25__testmultiplegenomes.RAST.CDS.4697 | -

Genes: Aeromonas_bestiarum_S25_bc25__testmultiplegenomes.RAST.CDS.2374, Aeromonas_bestiarum_S25_bc25__testmultiplegenomes.RAST.CDS.4552, Aeromonas_bestiarum_S25_bc25__testmultiplegenomes.RAST.CDS.2376, Aeromonas_bestiarum_S25_bc25__testmultiplegenomes.RAST.CDS.2373, Aeromonas_bestiarum_S25_bc25__testmultiplegenomes.RAST.CDS.2375, Aeromonas_bestiarum_S25_bc25__testmultiplegenomes.RAST.CDS.2366, Aeromonas_bestiarum_S25_bc25__testmultiplegenomes.RAST.CDS.2371, Aeromonas_bestiarum_S25_bc25__testmultiplegenomes.RAST.CDS.4555, Aeromonas_bestiarum_S25_bc25__testmultiplegenomes.RAST.CDS.2372, Aeromonas_bestiarum_S25_bc25__testmultiplegenomes.RAST.CDS.2367, Aeromonas_bestiarum_S25_bc25__testmultiplegenomes.RAST.CDS.1597, Aeromonas_bestiarum_S25_bc25__testmultiplegenomes.RAST.CDS.3581, Aeromonas_bestiarum_S25_bc25__testmultiplegenomes.RAST.CDS.4697, Aeromonas_bestiarum_S25_bc25__testmultiplegenomes.RAST.CDS.4554, Aeromonas_bestiarum_S25_bc25__testmultiplegenomes.RAST.CDS.4553